Clusters of the STRING functional association network
Organism: Triticum urartu

Mixed, incl. Phosphomannomutase, and Digestion: TRIUR3_15186, TRIUR3_00236, TRIUR3_16584, T1LTA5_TRIUA, T1MFU6_TRIUA
tRNA threonylcarbamoyladenosine modification, and Telomere recombination: TRIUR3_27004, TRIUR3_31456, TRIUR3_02496, TRIUR3_20221, TRIUR3_20972, TRIUR3_18278
Galactose metabolism: 1-FEH, TRIUR3_24629, TRIUR3_24201, TRIUR3_31778, TRIUR3_24841, TRIUR3_21961, TRIUR3_10872, TRIUR3_31134, TRIUR3_16916, TRIUR3_31496, TRIUR3_28350, TRIUR3_23554, TRIUR3_33493, TRIUR3_08770, TRIUR3_22744, TRIUR3_24943, TRIUR3_25383, TRIUR3_26880, TRIUR3_08959, TRIUR3_09908, TRIUR3_24523, TRIUR3_18348, TRIUR3_15085, TRIUR3_03963, TRIUR3_11712, TRIUR3_00962, TRIUR3_29908, TRIUR3_21632, TRIUR3_32741, TRIUR3_15853, TRIUR3_05213, TRIUR3_16743, TRIUR3_07535, TRIUR3_05978, TRIUR3_10672, TRIUR3_02730, TRIUR3_05977, TRIUR3_30587, TRIUR3_13516, TRIUR3_02735, TRIUR3_17867, T1L9S3_TRIUA, T1LH74_TRIUA, T1LQB8_TRIUA, T1LTI7_TRIUA, T1M035_TRIUA, T1M6K8_TRIUA, T1MAF1_TRIUA, T1MAX6_TRIUA, T1MMN7_TRIUA, T1N577_TRIUA, T1N8J0_TRIUA, T1N9I5_TRIUA, T1NLS1_TRIUA
Galactose metabolism: 1-FEH, TRIUR3_24629, TRIUR3_24201, TRIUR3_31778, TRIUR3_24841, TRIUR3_10872, TRIUR3_16916, TRIUR3_31496, TRIUR3_28350, TRIUR3_23554, TRIUR3_33493, TRIUR3_08770, TRIUR3_22744, TRIUR3_24943, TRIUR3_25383, TRIUR3_26880, TRIUR3_08959, TRIUR3_09908, TRIUR3_24523, TRIUR3_18348, TRIUR3_15085, TRIUR3_03963, TRIUR3_11712, TRIUR3_29908, TRIUR3_21632, TRIUR3_32741, TRIUR3_15853, TRIUR3_05213, TRIUR3_16743, TRIUR3_05978, TRIUR3_10672, TRIUR3_05977, TRIUR3_13516, TRIUR3_02735, TRIUR3_17867, T1L9S3_TRIUA, T1LH74_TRIUA, T1LQB8_TRIUA, T1LTI7_TRIUA, T1M035_TRIUA, T1M6K8_TRIUA, T1MAF1_TRIUA, T1MAX6_TRIUA, T1MMN7_TRIUA, T1N577_TRIUA, T1N8J0_TRIUA, T1N9I5_TRIUA, T1NLS1_TRIUA
Mixed, incl. Red chlorophyll catabolite reductase, and Mitochondrial 28S ribosomal protein S34: TRIUR3_27202, TRIUR3_17763, TRIUR3_15597, TRIUR3_26086, TRIUR3_23913, TRIUR3_15228, TRIUR3_16004, TRIUR3_19257, TRIUR3_01567, TRIUR3_19256, TRIUR3_12271, TRIUR3_08140, TRIUR3_31384, T1LKT2_TRIUA, T1LZR6_TRIUA, T1MRC3_TRIUA, T1NF96_TRIUA
Mixed, incl. Glycosyl hydrolases family 32, and D-xylose metabolic process: TRIUR3_24201, TRIUR3_10872, TRIUR3_16916, TRIUR3_31496, TRIUR3_28350, TRIUR3_23554, TRIUR3_22744, TRIUR3_26880, TRIUR3_24523, TRIUR3_15085, TRIUR3_03963, TRIUR3_11712, TRIUR3_05213, TRIUR3_16743, TRIUR3_05978, TRIUR3_10672, TRIUR3_05977, TRIUR3_02735, T1L9S3_TRIUA, T1LH74_TRIUA, T1LQB8_TRIUA, T1LTI7_TRIUA, T1M035_TRIUA, T1M6K8_TRIUA, T1MAX6_TRIUA, T1MMN7_TRIUA, T1N9I5_TRIUA, T1NLS1_TRIUA
Mixed, incl. Glycosyl hydrolases family 32, and D-xylose metabolic process: TRIUR3_24201, TRIUR3_10872, TRIUR3_16916, TRIUR3_31496, TRIUR3_28350, TRIUR3_23554, TRIUR3_22744, TRIUR3_26880, TRIUR3_24523, TRIUR3_05213, TRIUR3_05978, TRIUR3_10672, TRIUR3_05977, TRIUR3_02735, T1L9S3_TRIUA, T1LQB8_TRIUA, T1LTI7_TRIUA, T1M035_TRIUA, T1MAX6_TRIUA, T1MMN7_TRIUA, T1N9I5_TRIUA, T1NLS1_TRIUA
Mixed, incl. Glycosyl hydrolases family 32, and D-xylose metabolic process: TRIUR3_10872, TRIUR3_16916, TRIUR3_31496, TRIUR3_28350, TRIUR3_22744, TRIUR3_24523, TRIUR3_05213, TRIUR3_10672, TRIUR3_05977, TRIUR3_02735, T1L9S3_TRIUA, T1LTI7_TRIUA, T1M035_TRIUA, T1MAX6_TRIUA, T1MMN7_TRIUA, T1N9I5_TRIUA, T1NLS1_TRIUA
Mixed, incl. D-xylose metabolic process, and Hexokinase activity: TRIUR3_10872, TRIUR3_16916, TRIUR3_28350, TRIUR3_22744, TRIUR3_24523, TRIUR3_05213, TRIUR3_10672, T1LTI7_TRIUA, T1M035_TRIUA, T1N9I5_TRIUA, T1NLS1_TRIUA
Hexokinase, and Xylose isomerase: TRIUR3_16916, TRIUR3_28350, TRIUR3_05213, TRIUR3_10672, T1NLS1_TRIUA
Mixed, incl. Red chlorophyll catabolite reductase, and Mitochondrial 28S ribosomal protein S34: TRIUR3_27202, TRIUR3_15597, TRIUR3_15228, TRIUR3_19257, TRIUR3_01567, TRIUR3_12271, T1LZR6_TRIUA
Raffinose synthase or seed imbibition protein Sip1, and Alpha-galactosidase activity: TRIUR3_24629, TRIUR3_31778, TRIUR3_24841, TRIUR3_33493, TRIUR3_24943, TRIUR3_25383, TRIUR3_18348, TRIUR3_21632, TRIUR3_32741, TRIUR3_15853, TRIUR3_13516, TRIUR3_17867, T1MAF1_TRIUA, T1N577_TRIUA, T1N8J0_TRIUA
Galactinol-sucrose galactosyltransferase activity, and Alpha-galactosidase activity: TRIUR3_31778, TRIUR3_24841, TRIUR3_25383, TRIUR3_18348, TRIUR3_32741, TRIUR3_15853, TRIUR3_13516, TRIUR3_17867, T1MAF1_TRIUA, T1N8J0_TRIUA
Galactinol-sucrose galactosyltransferase activity, and Melibiase: TRIUR3_31778, TRIUR3_24841, TRIUR3_15853, TRIUR3_17867, T1MAF1_TRIUA
Synthesis of UDP-N-acetyl-glucosamine, and Hexokinase: TRIUR3_01163, TRIUR3_12986, TRIUR3_15975, TRIUR3_02940, TRIUR3_33131, TRIUR3_25155, TRIUR3_18350, T1M881_TRIUA, T1MF50_TRIUA, T1NLW3_TRIUA, T1NN01_TRIUA
Hexokinase, and Glucosamine 6-phosphate N-acetyltransferase activity: TRIUR3_15975, TRIUR3_25155, TRIUR3_18350, T1M881_TRIUA, T1MF50_TRIUA
Galactose catabolism, and Glycosphingolipid metabolism: TRIUR3_14113, TRIUR3_23126, TRIUR3_26877, TRIUR3_27964, TRIUR3_25056, TRIUR3_33938, TRIUR3_32516, TRIUR3_13137, TRIUR3_10333, TRIUR3_15497, TRIUR3_20893, TRIUR3_24207, TRIUR3_18744, TRIUR3_16453, TRIUR3_27884, TRIUR3_33105, TRIUR3_18184, TRIUR3_08799, TRIUR3_21561, TRIUR3_19151, TRIUR3_07658, TRIUR3_18003, TRIUR3_10490, TRIUR3_20846, TRIUR3_04324, TRIUR3_22464, TRIUR3_12743, TRIUR3_25758, TRIUR3_23127, TRIUR3_18002, TRIUR3_33100, TRIUR3_26159, TRIUR3_20114, TRIUR3_13316, TRIUR3_19072, TRIUR3_33713, TRIUR3_25057, TRIUR3_18431, TRIUR3_17396, TRIUR3_33797, TRIUR3_13474, TRIUR3_12266, TRIUR3_09432, TRIUR3_19569, TRIUR3_04298, TRIUR3_21342, TRIUR3_34278, TRIUR3_26894, TRIUR3_07413, TRIUR3_15508, TRIUR3_22214, TRIUR3_01937, T1LB80_TRIUA, T1MF37_TRIUA, T1MKL8_TRIUA, T1MMK0_TRIUA, T1NM74_TRIUA, T1NNX4_TRIUA, T1NUL2_TRIUA
Galactose catabolism, and Beta-galactosidase: TRIUR3_14113, TRIUR3_23126, TRIUR3_26877, TRIUR3_27964, TRIUR3_33938, TRIUR3_13137, TRIUR3_18744, TRIUR3_16453, TRIUR3_27884, TRIUR3_18184, TRIUR3_08799, TRIUR3_19151, TRIUR3_18003, TRIUR3_20846, TRIUR3_22464, TRIUR3_12743, TRIUR3_18002, TRIUR3_26159, TRIUR3_20114, TRIUR3_13316, TRIUR3_33713, TRIUR3_25057, TRIUR3_18431, TRIUR3_17396, TRIUR3_09432, TRIUR3_04298, TRIUR3_21342, TRIUR3_34278, TRIUR3_26894, TRIUR3_07413, TRIUR3_22214, TRIUR3_01937, T1MF37_TRIUA, T1MKL8_TRIUA, T1NUL2_TRIUA
Galactose catabolism, and RNA import into mitochondrion: TRIUR3_23126, TRIUR3_27964, TRIUR3_13137, TRIUR3_18744, TRIUR3_27884, TRIUR3_18184, TRIUR3_08799, TRIUR3_19151, TRIUR3_18003, TRIUR3_20846, TRIUR3_12743, TRIUR3_13316, TRIUR3_25057, TRIUR3_18431, TRIUR3_17396, TRIUR3_21342, TRIUR3_34278, TRIUR3_26894, TRIUR3_07413, T1MF37_TRIUA
Galactose catabolism, and RNA import into mitochondrion: TRIUR3_23126, TRIUR3_27884, TRIUR3_18184, TRIUR3_08799, TRIUR3_19151, TRIUR3_12743, TRIUR3_13316, TRIUR3_17396, TRIUR3_21342, TRIUR3_34278, TRIUR3_26894, T1MF37_TRIUA
Capsule organization, and Polysome binding: TRIUR3_18184, TRIUR3_08799, TRIUR3_17396, TRIUR3_26894, T1MF37_TRIUA
Galactokinase, N-terminal domain, and Uronic acid metabolic process: TRIUR3_27884, TRIUR3_19151, TRIUR3_12743, TRIUR3_13316, TRIUR3_34278
Beta-galactosidase, and Alpha-galactosidase activity: TRIUR3_14113, TRIUR3_26877, TRIUR3_16453, TRIUR3_22464, TRIUR3_26159, TRIUR3_20114, TRIUR3_09432, TRIUR3_04298, TRIUR3_22214, T1MKL8_TRIUA
Beta-galactosidase jelly roll domain, and Aldose 1-epimerase activity: TRIUR3_14113, TRIUR3_26159, TRIUR3_09432, TRIUR3_04298, TRIUR3_22214
Mixed, incl. Glycosyl hydrolases family 31 , and Fucosidase activity: TRIUR3_32516, TRIUR3_10333, TRIUR3_20893, TRIUR3_24207, TRIUR3_21561, TRIUR3_07658, TRIUR3_10490, TRIUR3_04324, TRIUR3_25758, TRIUR3_33100, TRIUR3_19072, TRIUR3_33797, TRIUR3_13474, TRIUR3_12266, TRIUR3_19569, TRIUR3_15508, T1LB80_TRIUA, T1MMK0_TRIUA, T1NM74_TRIUA, T1NNX4_TRIUA
Glycosyl hydrolases family 31 , and Glucosidase II beta subunit-like: TRIUR3_32516, TRIUR3_10333, TRIUR3_20893, TRIUR3_24207, TRIUR3_21561, TRIUR3_10490, TRIUR3_33100, TRIUR3_33797, TRIUR3_19569, TRIUR3_15508, T1NNX4_TRIUA
Glycosyl hydrolases family 31 , and MRH domain: TRIUR3_32516, TRIUR3_10333, TRIUR3_24207, TRIUR3_33100, T1NNX4_TRIUA
Mixed, incl. Red chlorophyll catabolite reductase, and Mitochondrial 28S ribosomal protein S34: TRIUR3_17763, TRIUR3_26086, TRIUR3_23913, TRIUR3_19256, TRIUR3_08140, TRIUR3_31384
Fucosidase activity, and Other glycan degradation: TRIUR3_07658, TRIUR3_25758, T1LB80_TRIUA, T1MMK0_TRIUA, T1NM74_TRIUA
GPI anchor metabolic process: TRIUR3_05734, TRIUR3_10213, TRIUR3_09902, TRIUR3_16502, TRIUR3_28726, TRIUR3_10148, TRIUR3_03032, TRIUR3_26448, TRIUR3_16239, TRIUR3_27949, TRIUR3_22678, TRIUR3_09421, TRIUR3_12143, TRIUR3_09619, TRIUR3_14941, TRIUR3_31933, TRIUR3_12990, TRIUR3_20884, TRIUR3_10276, TRIUR3_25362, TRIUR3_17682, TRIUR3_04874, TRIUR3_26151, TRIUR3_12797, TRIUR3_01682, TRIUR3_14563, TRIUR3_17180, TRIUR3_17681, TRIUR3_15346, T1LTA8_TRIUA, T1MKJ6_TRIUA, T1MS45_TRIUA, T1N7L6_TRIUA
Glycosylphosphatidylinositol (GPI)-anchor biosynthesis: TRIUR3_05734, TRIUR3_10213, TRIUR3_09902, TRIUR3_16502, TRIUR3_28726, TRIUR3_10148, TRIUR3_03032, TRIUR3_26448, TRIUR3_16239, TRIUR3_27949, TRIUR3_22678, TRIUR3_09421, TRIUR3_12143, TRIUR3_09619, TRIUR3_31933, TRIUR3_10276, TRIUR3_25362, TRIUR3_17682, TRIUR3_04874, TRIUR3_26151, TRIUR3_12797, TRIUR3_01682, TRIUR3_14563, TRIUR3_17180, TRIUR3_17681, T1LTA8_TRIUA, T1MKJ6_TRIUA, T1N7L6_TRIUA
Synthesis of glycosylphosphatidylinositol (GPI): TRIUR3_10213, TRIUR3_09902, TRIUR3_10148, TRIUR3_03032, TRIUR3_09421, TRIUR3_25362, TRIUR3_12797, TRIUR3_14563, T1LTA8_TRIUA, T1MKJ6_TRIUA, T1N7L6_TRIUA
glycosylphosphatidylinositol-N-acetylglucosaminyltransferase (GPI-GnT) complex, and GlcNAc-PI de-N-acetylase: TRIUR3_10213, TRIUR3_09421, TRIUR3_14563, T1LTA8_TRIUA, T1MKJ6_TRIUA
Mixed, incl. Protein localization to cell surface, and GPI transamidase component PIG-T: TRIUR3_05734, TRIUR3_16502, TRIUR3_28726, TRIUR3_27949, TRIUR3_12143, TRIUR3_09619, TRIUR3_31933, TRIUR3_10276, TRIUR3_04874, TRIUR3_26151
Protein localization to cell surface, and GPI transamidase component PIG-T: TRIUR3_27949, TRIUR3_12143, TRIUR3_31933, TRIUR3_10276, TRIUR3_26151
Per1-like, and GPI anchor biosynthetic process: TRIUR3_14941, TRIUR3_12990, TRIUR3_20884, TRIUR3_15346, T1MS45_TRIUA
Mixed, incl. Amino acid transport across the plasma membrane, and Amino acid/polyamine transporter I: TRIUR3_32414, TRIUR3_08541, TRIUR3_24713, TRIUR3_10455, TRIUR3_07378, TRIUR3_19631, TRIUR3_09037, TRIUR3_31417, TRIUR3_18125, TRIUR3_13206, TRIUR3_04166, TRIUR3_02655, TRIUR3_22450, TRIUR3_15209, TRIUR3_10366, TRIUR3_31422, TRIUR3_28572, TRIUR3_07312, TRIUR3_22992, TRIUR3_06901, TRIUR3_17840, TRIUR3_26696, TRIUR3_09608, TRIUR3_20809, TRIUR3_33265, TRIUR3_28757, TRIUR3_13944, TRIUR3_08188, TRIUR3_03560, TRIUR3_02319, TRIUR3_07814, TRIUR3_07436, TRIUR3_06442, TRIUR3_09038, TRIUR3_32118, TRIUR3_23296, TRIUR3_08814, TRIUR3_31638, TRIUR3_14264, TRIUR3_31436, TRIUR3_02859, TRIUR3_03775, TRIUR3_15102, TRIUR3_10733, TRIUR3_20195, TRIUR3_17687, TRIUR3_17699, TRIUR3_17907, T1LCX5_TRIUA, T1LR24_TRIUA, T1MV14_TRIUA, T1N8L8_TRIUA, T1NAV7_TRIUA, T1NC27_TRIUA, T1NE82_TRIUA, T1NGV8_TRIUA, T1NMG3_TRIUA, T1NNC0_TRIUA, T1NUW8_TRIUA
Amino acid transport across the plasma membrane, and Amino acid/polyamine transporter I: TRIUR3_32414, TRIUR3_10455, TRIUR3_07378, TRIUR3_19631, TRIUR3_09037, TRIUR3_31417, TRIUR3_18125, TRIUR3_04166, TRIUR3_02655, TRIUR3_22450, TRIUR3_10366, TRIUR3_28572, TRIUR3_07312, TRIUR3_06901, TRIUR3_17840, TRIUR3_09608, TRIUR3_20809, TRIUR3_33265, TRIUR3_28757, TRIUR3_13944, TRIUR3_08188, TRIUR3_02319, TRIUR3_06442, TRIUR3_09038, TRIUR3_32118, TRIUR3_23296, TRIUR3_14264, TRIUR3_02859, TRIUR3_03775, TRIUR3_10733, TRIUR3_20195, TRIUR3_17687, TRIUR3_17699, T1LR24_TRIUA, T1MV14_TRIUA, T1N8L8_TRIUA, T1NC27_TRIUA, T1NGV8_TRIUA, T1NNC0_TRIUA, T1NUW8_TRIUA
Amino acid transport across the plasma membrane, and Amino acid/polyamine transporter I: TRIUR3_32414, TRIUR3_10455, TRIUR3_09037, TRIUR3_18125, TRIUR3_04166, TRIUR3_02655, TRIUR3_22450, TRIUR3_10366, TRIUR3_28572, TRIUR3_06901, TRIUR3_17840, TRIUR3_09608, TRIUR3_20809, TRIUR3_13944, TRIUR3_08188, TRIUR3_02319, TRIUR3_06442, TRIUR3_23296, TRIUR3_14264, TRIUR3_02859, TRIUR3_03775, TRIUR3_10733, TRIUR3_17687, TRIUR3_17699, T1MV14_TRIUA, T1NC27_TRIUA, T1NGV8_TRIUA, T1NNC0_TRIUA
Amino acid transport across the plasma membrane, and Amino acid/polyamine transporter I: TRIUR3_32414, TRIUR3_10455, TRIUR3_18125, TRIUR3_02655, TRIUR3_22450, TRIUR3_10366, TRIUR3_28572, TRIUR3_06901, TRIUR3_09608, TRIUR3_20809, TRIUR3_08188, TRIUR3_02319, TRIUR3_06442, TRIUR3_23296, TRIUR3_14264, TRIUR3_02859, TRIUR3_03775, TRIUR3_10733, TRIUR3_17699, T1MV14_TRIUA, T1NC27_TRIUA, T1NGV8_TRIUA
